OGLUM02G37170 targets (part 3 of 7)
Oryza glumaepatula, PlantRegMap

Method: promoter scan with the factor's binding motif, no further support

Genes with the motif in their promoter, continued:
OGLUM03G06260 OGLUM03G06290 OGLUM03G06310 OGLUM03G06330 OGLUM03G06350 OGLUM03G06360 OGLUM03G06370 OGLUM03G06400 OGLUM03G06420 OGLUM03G06470 OGLUM03G06490 OGLUM03G06520 OGLUM03G06530 OGLUM03G06550 OGLUM03G06570 OGLUM03G06610 OGLUM03G06620 OGLUM03G06630 OGLUM03G06640 OGLUM03G06660 OGLUM03G06680 OGLUM03G06690 OGLUM03G06700 OGLUM03G06710 OGLUM03G06730
OGLUM03G06740 OGLUM03G06790 OGLUM03G06830 OGLUM03G06840 OGLUM03G06870 OGLUM03G06880 OGLUM03G06900 OGLUM03G06920 OGLUM03G06950 OGLUM03G06970 OGLUM03G07030 OGLUM03G07050 OGLUM03G07110 OGLUM03G07120 OGLUM03G07150 OGLUM03G07170 OGLUM03G07200 OGLUM03G07210 OGLUM03G07240 OGLUM03G07250 OGLUM03G07280 OGLUM03G07290 OGLUM03G07300 OGLUM03G07350 OGLUM03G07370
OGLUM03G07380 OGLUM03G07400 OGLUM03G07420 OGLUM03G07430 OGLUM03G07450 OGLUM03G07480 OGLUM03G07490 OGLUM03G07500 OGLUM03G07520 OGLUM03G07540 OGLUM03G07580 OGLUM03G07600 OGLUM03G07610 OGLUM03G07620 OGLUM03G07630 OGLUM03G07650 OGLUM03G07730 OGLUM03G07760 OGLUM03G07770 OGLUM03G07780 OGLUM03G07840 OGLUM03G07890 OGLUM03G07910 OGLUM03G07920 OGLUM03G07930
OGLUM03G07940 OGLUM03G07950 OGLUM03G08000 OGLUM03G08010 OGLUM03G08020 OGLUM03G08030 OGLUM03G08040 OGLUM03G08060 OGLUM03G08080 OGLUM03G08100 OGLUM03G08130 OGLUM03G08140 OGLUM03G08150 OGLUM03G08200 OGLUM03G08210 OGLUM03G08220 OGLUM03G08250 OGLUM03G08260 OGLUM03G08370 OGLUM03G08410 OGLUM03G08430 OGLUM03G08440 OGLUM03G08470 OGLUM03G08480 OGLUM03G08520
OGLUM03G08530 OGLUM03G08540 OGLUM03G08550 OGLUM03G08630 OGLUM03G08640 OGLUM03G08690 OGLUM03G08740 OGLUM03G08770 OGLUM03G08780 OGLUM03G08830 OGLUM03G08850 OGLUM03G08900 OGLUM03G08970 OGLUM03G09060 OGLUM03G09070 OGLUM03G09090 OGLUM03G09120 OGLUM03G09130 OGLUM03G09210 OGLUM03G09230 OGLUM03G09250 OGLUM03G09270 OGLUM03G09280 OGLUM03G09350 OGLUM03G09360
OGLUM03G09400 OGLUM03G09430 OGLUM03G09450 OGLUM03G09530 OGLUM03G09550 OGLUM03G09560 OGLUM03G09570 OGLUM03G09610 OGLUM03G09640 OGLUM03G09660 OGLUM03G09700 OGLUM03G09750 OGLUM03G09770 OGLUM03G09810 OGLUM03G09850 OGLUM03G09870 OGLUM03G09880 OGLUM03G09900 OGLUM03G09910 OGLUM03G09920 OGLUM03G09940 OGLUM03G09960 OGLUM03G09980 OGLUM03G10010 OGLUM03G10070
OGLUM03G10170 OGLUM03G10180 OGLUM03G10190 OGLUM03G10250 OGLUM03G10260 OGLUM03G10280 OGLUM03G10300 OGLUM03G10310 OGLUM03G10320 OGLUM03G10330 OGLUM03G10340 OGLUM03G10440 OGLUM03G10450 OGLUM03G10550 OGLUM03G10690 OGLUM03G10710 OGLUM03G10770 OGLUM03G10780 OGLUM03G10790 OGLUM03G10800 OGLUM03G10810 OGLUM03G10830 OGLUM03G10850 OGLUM03G10890 OGLUM03G10900
OGLUM03G10930 OGLUM03G10940 OGLUM03G11000 OGLUM03G11010 OGLUM03G11020 OGLUM03G11030 OGLUM03G11070 OGLUM03G11140 OGLUM03G11170 OGLUM03G11190 OGLUM03G11200 OGLUM03G11220 OGLUM03G11270 OGLUM03G11320 OGLUM03G11360 OGLUM03G11370 OGLUM03G11380 OGLUM03G11400 OGLUM03G11430 OGLUM03G11450 OGLUM03G11470 OGLUM03G11510 OGLUM03G11540 OGLUM03G11580 OGLUM03G11680
OGLUM03G11690 OGLUM03G11710 OGLUM03G11850 OGLUM03G11870 OGLUM03G11900 OGLUM03G11910 OGLUM03G11930 OGLUM03G11940 OGLUM03G11980 OGLUM03G12010 OGLUM03G12110 OGLUM03G12130 OGLUM03G12170 OGLUM03G12230 OGLUM03G12250 OGLUM03G12280 OGLUM03G12300 OGLUM03G12340 OGLUM03G12350 OGLUM03G12370 OGLUM03G12390 OGLUM03G12400 OGLUM03G12420 OGLUM03G12430 OGLUM03G12450
OGLUM03G12460 OGLUM03G12560 OGLUM03G12620 OGLUM03G12640 OGLUM03G12650 OGLUM03G12660 OGLUM03G12700 OGLUM03G12730 OGLUM03G12740 OGLUM03G12790 OGLUM03G12840 OGLUM03G12850 OGLUM03G12860 OGLUM03G12900 OGLUM03G12950 OGLUM03G12960 OGLUM03G12990 OGLUM03G13000 OGLUM03G13020 OGLUM03G13050 OGLUM03G13060 OGLUM03G13080 OGLUM03G13090 OGLUM03G13140 OGLUM03G13170
OGLUM03G13180 OGLUM03G13190 OGLUM03G13200 OGLUM03G13230 OGLUM03G13240 OGLUM03G13280 OGLUM03G13350 OGLUM03G13370 OGLUM03G13380 OGLUM03G13400 OGLUM03G13450 OGLUM03G13460 OGLUM03G13510 OGLUM03G13590 OGLUM03G13660 OGLUM03G13680 OGLUM03G13690 OGLUM03G13720 OGLUM03G13730 OGLUM03G13760 OGLUM03G13770 OGLUM03G13780 OGLUM03G13800 OGLUM03G13810 OGLUM03G13820
OGLUM03G13850 OGLUM03G13860 OGLUM03G13920 OGLUM03G13930 OGLUM03G13940 OGLUM03G13950 OGLUM03G13960 OGLUM03G13970 OGLUM03G13980 OGLUM03G14000 OGLUM03G14010 OGLUM03G14020 OGLUM03G14060 OGLUM03G14070 OGLUM03G14100 OGLUM03G14110 OGLUM03G14170 OGLUM03G14200 OGLUM03G14220 OGLUM03G14260 OGLUM03G14270 OGLUM03G14280 OGLUM03G14290 OGLUM03G14300 OGLUM03G14310
OGLUM03G14330 OGLUM03G14340 OGLUM03G14370 OGLUM03G14380 OGLUM03G14390 OGLUM03G14400 OGLUM03G14410 OGLUM03G14430 OGLUM03G14450 OGLUM03G14470 OGLUM03G14490 OGLUM03G14530 OGLUM03G14570 OGLUM03G14590 OGLUM03G14600 OGLUM03G14610 OGLUM03G14680 OGLUM03G14700 OGLUM03G14710 OGLUM03G14720 OGLUM03G14770 OGLUM03G14790 OGLUM03G14820 OGLUM03G14840 OGLUM03G14870
OGLUM03G14890 OGLUM03G14930 OGLUM03G14940 OGLUM03G15020 OGLUM03G15030 OGLUM03G15070 OGLUM03G15080 OGLUM03G15090 OGLUM03G15130 OGLUM03G15150 OGLUM03G15180 OGLUM03G15220 OGLUM03G15230 OGLUM03G15270 OGLUM03G15300 OGLUM03G15330 OGLUM03G15390 OGLUM03G15400 OGLUM03G15480 OGLUM03G15500 OGLUM03G15540 OGLUM03G15550 OGLUM03G15570 OGLUM03G15620 OGLUM03G15670
OGLUM03G15680 OGLUM03G15690 OGLUM03G15700 OGLUM03G15710 OGLUM03G15790 OGLUM03G15810 OGLUM03G15820 OGLUM03G15980 OGLUM03G15990 OGLUM03G16000 OGLUM03G16050 OGLUM03G16080 OGLUM03G16090 OGLUM03G16200 OGLUM03G16210 OGLUM03G16240 OGLUM03G16280 OGLUM03G16320 OGLUM03G16350 OGLUM03G16440 OGLUM03G16460 OGLUM03G16470 OGLUM03G16520 OGLUM03G16530 OGLUM03G16570
OGLUM03G16600 OGLUM03G16620 OGLUM03G16630 OGLUM03G16640 OGLUM03G16690 OGLUM03G16770 OGLUM03G16820 OGLUM03G16930 OGLUM03G16950 OGLUM03G16960 OGLUM03G16990 OGLUM03G17000 OGLUM03G17010 OGLUM03G17020 OGLUM03G17030 OGLUM03G17050 OGLUM03G17110 OGLUM03G17150 OGLUM03G17160 OGLUM03G17170 OGLUM03G17220 OGLUM03G17230 OGLUM03G17240 OGLUM03G17310 OGLUM03G17330
OGLUM03G17350 OGLUM03G17370 OGLUM03G17390 OGLUM03G17400 OGLUM03G17420 OGLUM03G17430 OGLUM03G17450 OGLUM03G17460 OGLUM03G17470 OGLUM03G17520 OGLUM03G17530 OGLUM03G17540 OGLUM03G17550 OGLUM03G17570 OGLUM03G17580 OGLUM03G17600 OGLUM03G17620 OGLUM03G17640 OGLUM03G17650 OGLUM03G17680 OGLUM03G17710 OGLUM03G17720 OGLUM03G17730 OGLUM03G17740 OGLUM03G17760
OGLUM03G17780 OGLUM03G17800 OGLUM03G17820 OGLUM03G17840 OGLUM03G17850 OGLUM03G17860 OGLUM03G17900 OGLUM03G17920 OGLUM03G17940 OGLUM03G17980 OGLUM03G18000 OGLUM03G18030 OGLUM03G18070 OGLUM03G18090 OGLUM03G18100 OGLUM03G18120 OGLUM03G18130 OGLUM03G18160 OGLUM03G18190 OGLUM03G18260 OGLUM03G18270 OGLUM03G18300 OGLUM03G18320 OGLUM03G18330 OGLUM03G18340
OGLUM03G18370 OGLUM03G18380 OGLUM03G18400 OGLUM03G18410 OGLUM03G18440 OGLUM03G18450 OGLUM03G18460 OGLUM03G18480 OGLUM03G18490 OGLUM03G18510 OGLUM03G18530 OGLUM03G18540 OGLUM03G18550 OGLUM03G18570 OGLUM03G18580 OGLUM03G18600 OGLUM03G18620 OGLUM03G18650 OGLUM03G18670 OGLUM03G18690 OGLUM03G18700 OGLUM03G18730 OGLUM03G18760 OGLUM03G18780 OGLUM03G18810
OGLUM03G18850 OGLUM03G18870 OGLUM03G18910 OGLUM03G18950 OGLUM03G18960 OGLUM03G19020 OGLUM03G19030 OGLUM03G19040 OGLUM03G19050 OGLUM03G19070 OGLUM03G19090 OGLUM03G19120 OGLUM03G19130 OGLUM03G19170 OGLUM03G19200 OGLUM03G19210 OGLUM03G19240 OGLUM03G19250 OGLUM03G19340 OGLUM03G19350 OGLUM03G19380 OGLUM03G19400 OGLUM03G19410 OGLUM03G19420 OGLUM03G19460
OGLUM03G19470 OGLUM03G19480 OGLUM03G19490 OGLUM03G19510 OGLUM03G19570 OGLUM03G19580 OGLUM03G19590 OGLUM03G19600 OGLUM03G19610 OGLUM03G19690 OGLUM03G19710 OGLUM03G19720 OGLUM03G19730 OGLUM03G19740 OGLUM03G19750 OGLUM03G19770 OGLUM03G19810 OGLUM03G19820 OGLUM03G19840 OGLUM03G19850 OGLUM03G19860 OGLUM03G19880 OGLUM03G19890 OGLUM03G19900 OGLUM03G19950
OGLUM03G19970 OGLUM03G19980 OGLUM03G19990 OGLUM03G20010 OGLUM03G20030 OGLUM03G20040 OGLUM03G20070 OGLUM03G20080 OGLUM03G20090 OGLUM03G20100 OGLUM03G20150 OGLUM03G20160 OGLUM03G20180 OGLUM03G20220 OGLUM03G20280 OGLUM03G20300 OGLUM03G20320 OGLUM03G20340 OGLUM03G20350 OGLUM03G20410 OGLUM03G20460 OGLUM03G20520 OGLUM03G20530 OGLUM03G20580 OGLUM03G20590
OGLUM03G20600 OGLUM03G20650 OGLUM03G20660 OGLUM03G20670 OGLUM03G20680 OGLUM03G20700 OGLUM03G20730 OGLUM03G20740 OGLUM03G20750 OGLUM03G20790 OGLUM03G20840 OGLUM03G20850 OGLUM03G20940 OGLUM03G20960 OGLUM03G21000 OGLUM03G21010 OGLUM03G21020 OGLUM03G21030 OGLUM03G21070 OGLUM03G21100 OGLUM03G21110 OGLUM03G21120 OGLUM03G21140 OGLUM03G21160 OGLUM03G21180
OGLUM03G21190 OGLUM03G21220 OGLUM03G21250 OGLUM03G21270 OGLUM03G21290 OGLUM03G21330 OGLUM03G21360 OGLUM03G21370 OGLUM03G21390 OGLUM03G21450 OGLUM03G21470 OGLUM03G21480 OGLUM03G21490 OGLUM03G21530 OGLUM03G21720 OGLUM03G21730 OGLUM03G21740 OGLUM03G21770 OGLUM03G21780 OGLUM03G21800 OGLUM03G21840 OGLUM03G21870 OGLUM03G21880 OGLUM03G21900 OGLUM03G21920
OGLUM03G21950 OGLUM03G21980 OGLUM03G22070 OGLUM03G22120 OGLUM03G22160 OGLUM03G22170 OGLUM03G22190 OGLUM03G22210 OGLUM03G22310 OGLUM03G22320 OGLUM03G22330 OGLUM03G22360 OGLUM03G22430 OGLUM03G22440 OGLUM03G22450 OGLUM03G22460 OGLUM03G22490 OGLUM03G22500 OGLUM03G22510 OGLUM03G22520 OGLUM03G22530 OGLUM03G22540 OGLUM03G22570 OGLUM03G22660 OGLUM03G22680
OGLUM03G22690 OGLUM03G22710 OGLUM03G22750 OGLUM03G22760 OGLUM03G22810 OGLUM03G22910 OGLUM03G22980 OGLUM03G22990 OGLUM03G23030 OGLUM03G23040 OGLUM03G23080 OGLUM03G23100 OGLUM03G23120 OGLUM03G23150 OGLUM03G23170 OGLUM03G23190 OGLUM03G23230 OGLUM03G23250 OGLUM03G23260 OGLUM03G23270 OGLUM03G23280 OGLUM03G23290 OGLUM03G23320 OGLUM03G23330 OGLUM03G23400
OGLUM03G23410 OGLUM03G23430 OGLUM03G23450 OGLUM03G23510 OGLUM03G23520 OGLUM03G23530 OGLUM03G23580 OGLUM03G23660 OGLUM03G23720 OGLUM03G23770 OGLUM03G23790 OGLUM03G23800 OGLUM03G23880 OGLUM03G23900 OGLUM03G23910 OGLUM03G23930 OGLUM03G23950 OGLUM03G24000 OGLUM03G24020 OGLUM03G24050 OGLUM03G24090 OGLUM03G24100 OGLUM03G24110 OGLUM03G24140 OGLUM03G24150
OGLUM03G24200 OGLUM03G24210 OGLUM03G24250 OGLUM03G24270 OGLUM03G24290 OGLUM03G24310 OGLUM03G24340 OGLUM03G24390 OGLUM03G24410 OGLUM03G24420 OGLUM03G24430 OGLUM03G24470 OGLUM03G24480 OGLUM03G24490 OGLUM03G24500 OGLUM03G24520 OGLUM03G24550 OGLUM03G24580 OGLUM03G24600 OGLUM03G24620 OGLUM03G24630 OGLUM03G24680 OGLUM03G24690 OGLUM03G24700 OGLUM03G24720
OGLUM03G24750 OGLUM03G24760 OGLUM03G24770 OGLUM03G24810 OGLUM03G24840 OGLUM03G24860 OGLUM03G24880 OGLUM03G24890 OGLUM03G24920 OGLUM03G24960 OGLUM03G24980 OGLUM03G25020 OGLUM03G25050 OGLUM03G25130 OGLUM03G25160 OGLUM03G25170 OGLUM03G25230 OGLUM03G25240 OGLUM03G25250 OGLUM03G25260 OGLUM03G25270 OGLUM03G25290 OGLUM03G25300 OGLUM03G25310 OGLUM03G25330
OGLUM03G25340 OGLUM03G25350 OGLUM03G25360 OGLUM03G25380 OGLUM03G25410 OGLUM03G25420 OGLUM03G25460 OGLUM03G25480 OGLUM03G25500 OGLUM03G25530 OGLUM03G25540 OGLUM03G25570 OGLUM03G25580 OGLUM03G25610 OGLUM03G25620 OGLUM03G25670 OGLUM03G25680 OGLUM03G25720 OGLUM03G25800 OGLUM03G25830 OGLUM03G25880 OGLUM03G25890 OGLUM03G25900 OGLUM03G25910 OGLUM03G25940
OGLUM03G25970 OGLUM03G25990 OGLUM03G26000 OGLUM03G26020 OGLUM03G26030 OGLUM03G26040 OGLUM03G26110 OGLUM03G26170 OGLUM03G26220 OGLUM03G26230 OGLUM03G26250 OGLUM03G26290 OGLUM03G26330 OGLUM03G26370 OGLUM03G26390 OGLUM03G26500 OGLUM03G26520 OGLUM03G26570 OGLUM03G26580 OGLUM03G26600 OGLUM03G26640 OGLUM03G26650 OGLUM03G26690 OGLUM03G26720 OGLUM03G26740
OGLUM03G26780 OGLUM03G26800 OGLUM03G26830 OGLUM03G26850 OGLUM03G26860 OGLUM03G26880 OGLUM03G26890 OGLUM03G26920 OGLUM03G26930 OGLUM03G26940 OGLUM03G26970 OGLUM03G26980 OGLUM03G27000 OGLUM03G27020 OGLUM03G27030 OGLUM03G27060 OGLUM03G27110 OGLUM03G27140 OGLUM03G27170 OGLUM03G27180 OGLUM03G27230 OGLUM03G27260 OGLUM03G27350 OGLUM03G27370 OGLUM03G27380
OGLUM03G27400 OGLUM03G27410 OGLUM03G27450 OGLUM03G27520 OGLUM03G27540 OGLUM03G27550 OGLUM03G27630 OGLUM03G27650 OGLUM03G27670 OGLUM03G27680 OGLUM03G27710 OGLUM03G27760 OGLUM03G27790 OGLUM03G27800 OGLUM03G27810 OGLUM03G27840 OGLUM03G27850 OGLUM03G27860 OGLUM03G27870 OGLUM03G27880 OGLUM03G27910 OGLUM03G27920 OGLUM03G27950 OGLUM03G27960 OGLUM03G27970
OGLUM03G28030 OGLUM03G28040 OGLUM03G28060 OGLUM03G28070 OGLUM03G28090 OGLUM03G28120 OGLUM03G28140 OGLUM03G28160 OGLUM03G28170 OGLUM03G28180 OGLUM03G28200 OGLUM03G28210 OGLUM03G28220 OGLUM03G28250 OGLUM03G28300 OGLUM03G28310 OGLUM03G28330 OGLUM03G28340 OGLUM03G28380 OGLUM03G28400 OGLUM03G28450 OGLUM03G28460 OGLUM03G28470 OGLUM03G28480 OGLUM03G28490
OGLUM03G28500 OGLUM03G28530 OGLUM03G28550 OGLUM03G28600 OGLUM03G28620 OGLUM03G28630 OGLUM03G28660 OGLUM03G28670 OGLUM03G28720 OGLUM03G28730 OGLUM03G28790 OGLUM03G28900 OGLUM03G28910 OGLUM03G28930 OGLUM03G28940 OGLUM03G28950 OGLUM03G29000 OGLUM03G29040 OGLUM03G29050 OGLUM03G29070 OGLUM03G29080 OGLUM03G29100 OGLUM03G29130 OGLUM03G29140 OGLUM03G29150
OGLUM03G29160 OGLUM03G29180 OGLUM03G29190 OGLUM03G29210 OGLUM03G29220 OGLUM03G29230 OGLUM03G29250 OGLUM03G29260 OGLUM03G29310 OGLUM03G29320 OGLUM03G29330 OGLUM03G29340 OGLUM03G29370 OGLUM03G29410 OGLUM03G29430 OGLUM03G29440 OGLUM03G29460 OGLUM03G29490 OGLUM03G29500 OGLUM03G29540 OGLUM03G29550 OGLUM03G29560 OGLUM03G29570 OGLUM03G29580 OGLUM03G29630
OGLUM03G29660 OGLUM03G29750 OGLUM03G29760 OGLUM03G29770 OGLUM03G29790 OGLUM03G29820 OGLUM03G29830 OGLUM03G29860 OGLUM03G29890 OGLUM03G29910 OGLUM03G29960 OGLUM03G29970 OGLUM03G29990 OGLUM03G30030 OGLUM03G30060 OGLUM03G30080 OGLUM03G30120 OGLUM03G30150 OGLUM03G30160 OGLUM03G30180 OGLUM03G30190 OGLUM03G30220 OGLUM03G30230 OGLUM03G30250 OGLUM03G30260
OGLUM03G30270 OGLUM03G30280 OGLUM03G30300 OGLUM03G30310 OGLUM03G30320 OGLUM03G30330 OGLUM03G30400 OGLUM03G30430 OGLUM03G30500 OGLUM03G30520 OGLUM03G30560 OGLUM03G30600 OGLUM03G30610 OGLUM03G30630 OGLUM03G30680 OGLUM03G30700 OGLUM03G30720 OGLUM03G30760 OGLUM03G30790 OGLUM03G30800 OGLUM03G30820 OGLUM03G30910 OGLUM03G30940 OGLUM03G30980 OGLUM03G31000
OGLUM03G31010 OGLUM03G31040 OGLUM03G31110 OGLUM03G31120 OGLUM03G31170 OGLUM03G31180 OGLUM03G31250 OGLUM03G31260 OGLUM03G31280 OGLUM03G31310 OGLUM03G31320 OGLUM03G31330 OGLUM03G31340 OGLUM03G31370 OGLUM03G31380 OGLUM03G31450 OGLUM03G31540 OGLUM03G31550 OGLUM03G31570 OGLUM03G31610 OGLUM03G31620 OGLUM03G31670 OGLUM03G31690 OGLUM03G31750 OGLUM03G31790
OGLUM03G31810 OGLUM03G31820 OGLUM03G31830 OGLUM03G31920 OGLUM03G31940 OGLUM03G31950 OGLUM03G31980 OGLUM03G32020 OGLUM03G32030 OGLUM03G32040 OGLUM03G32050 OGLUM03G32060 OGLUM03G32090 OGLUM03G32120 OGLUM03G32130 OGLUM03G32160 OGLUM03G32170 OGLUM03G32250 OGLUM03G32270 OGLUM03G32290 OGLUM03G32310 OGLUM03G32340 OGLUM03G32350 OGLUM03G32400 OGLUM03G32420
OGLUM03G32430 OGLUM03G32450 OGLUM03G32480 OGLUM03G32520 OGLUM03G32530 OGLUM03G32550 OGLUM03G32570 OGLUM03G32590 OGLUM03G32600 OGLUM03G32610 OGLUM03G32650 OGLUM03G32670 OGLUM03G32690 OGLUM03G32710 OGLUM03G32720 OGLUM03G32740 OGLUM03G32750 OGLUM03G32760 OGLUM03G32830 OGLUM03G32850 OGLUM03G32870 OGLUM03G32890 OGLUM03G32900 OGLUM03G32910 OGLUM03G32920
OGLUM03G32930 OGLUM03G32960 OGLUM03G32970 OGLUM03G32990 OGLUM03G33020 OGLUM03G33030 OGLUM03G33050 OGLUM03G33060 OGLUM03G33080 OGLUM03G33090 OGLUM03G33110 OGLUM03G33120 OGLUM03G33160 OGLUM03G33190 OGLUM03G33200 OGLUM03G33210 OGLUM03G33220 OGLUM03G33240 OGLUM03G33310 OGLUM03G33320 OGLUM03G33350 OGLUM03G33370 OGLUM03G33410 OGLUM03G33430 OGLUM03G33440
OGLUM03G33450 OGLUM03G33460 OGLUM03G33480 OGLUM03G33490 OGLUM03G33510 OGLUM03G33520 OGLUM03G33530 OGLUM03G33540 OGLUM03G33550 OGLUM03G33570 OGLUM03G33600 OGLUM03G33630 OGLUM03G33640 OGLUM03G33660 OGLUM03G33670 OGLUM03G33690 OGLUM03G33700 OGLUM03G33710 OGLUM03G33770 OGLUM03G33850 OGLUM03G33860 OGLUM03G33880 OGLUM03G33900 OGLUM03G33930 OGLUM03G33960
OGLUM03G33980 OGLUM03G34000 OGLUM03G34010 OGLUM03G34030 OGLUM03G34040 OGLUM03G34080 OGLUM03G34150 OGLUM03G34160 OGLUM03G34170 OGLUM03G34190 OGLUM03G34200 OGLUM03G34210 OGLUM03G34220 OGLUM03G34230 OGLUM03G34290 OGLUM03G34300 OGLUM03G34320 OGLUM03G34330 OGLUM03G34340 OGLUM03G34360 OGLUM03G34370 OGLUM03G34390 OGLUM03G34400 OGLUM03G34410 OGLUM03G34430
OGLUM03G34460 OGLUM03G34500 OGLUM03G34510 OGLUM03G34540 OGLUM03G34560 OGLUM03G34590 OGLUM03G34610 OGLUM03G34620 OGLUM03G34640 OGLUM03G34680 OGLUM03G34710 OGLUM03G34740 OGLUM03G34750 OGLUM03G34760 OGLUM03G34770 OGLUM03G34780 OGLUM03G34790 OGLUM03G34800 OGLUM03G34840 OGLUM03G34940 OGLUM03G34960 OGLUM03G35020 OGLUM03G35040 OGLUM03G35070 OGLUM03G35080
OGLUM03G35130 OGLUM03G35180 OGLUM03G35210 OGLUM03G35230 OGLUM03G35250 OGLUM03G35260 OGLUM03G35310 OGLUM03G35320 OGLUM03G35350 OGLUM03G35390 OGLUM03G35400 OGLUM03G35480 OGLUM03G35490 OGLUM03G35500 OGLUM03G35520 OGLUM03G35540 OGLUM03G35550 OGLUM03G35560 OGLUM03G35590 OGLUM03G35620 OGLUM03G35690 OGLUM03G35700 OGLUM03G35720 OGLUM03G35740 OGLUM03G35780
OGLUM03G35800 OGLUM03G35810 OGLUM03G35820 OGLUM03G35830 OGLUM03G35850 OGLUM03G35860 OGLUM03G35870 OGLUM03G35880 OGLUM03G35960 OGLUM03G35980 OGLUM03G36030 OGLUM03G36090 OGLUM03G36100 OGLUM03G36110 OGLUM03G36130 OGLUM03G36140 OGLUM03G36150 OGLUM03G36170 OGLUM03G36180 OGLUM03G36190 OGLUM03G36220 OGLUM03G36230 OGLUM03G36240 OGLUM03G36250 OGLUM03G36260
OGLUM03G36270 OGLUM03G36280 OGLUM03G36310 OGLUM03G36330 OGLUM03G36380 OGLUM03G36390 OGLUM03G36400 OGLUM03G36480 OGLUM03G36490 OGLUM03G36510 OGLUM03G36530 OGLUM03G36540 OGLUM03G36550 OGLUM03G36560 OGLUM03G36580 OGLUM03G36630 OGLUM03G36650 OGLUM03G36660 OGLUM03G36670 OGLUM03G36690 OGLUM03G36720 OGLUM03G36750 OGLUM03G36760 OGLUM03G36770 OGLUM03G36780
OGLUM03G36820 OGLUM03G36830 OGLUM03G36860 OGLUM03G36870 OGLUM03G36900 OGLUM03G36920 OGLUM03G36940 OGLUM03G36980 OGLUM03G36990 OGLUM03G37010 OGLUM03G37020 OGLUM03G37060 OGLUM03G37080 OGLUM03G37110 OGLUM03G37130 OGLUM03G37140 OGLUM03G37170 OGLUM03G37200 OGLUM03G37230 OGLUM03G37250 OGLUM03G37310 OGLUM03G37320 OGLUM03G37350 OGLUM03G37390 OGLUM03G37410
OGLUM03G37420 OGLUM03G37430 OGLUM03G37440 OGLUM03G37480 OGLUM03G37510 OGLUM03G37540 OGLUM03G37570 OGLUM03G37580 OGLUM03G37590 OGLUM03G37620 OGLUM03G37630 OGLUM03G37660 OGLUM03G37700 OGLUM03G37710 OGLUM03G37780 OGLUM03G37790 OGLUM03G37800 OGLUM03G37850 OGLUM03G37870 OGLUM03G37900 OGLUM03G37920 OGLUM03G37940 OGLUM03G37970 OGLUM03G38000 OGLUM03G38010
OGLUM03G38020 OGLUM03G38030 OGLUM03G38090 OGLUM03G38110 OGLUM03G38120 OGLUM03G38130 OGLUM03G38150 OGLUM03G38160 OGLUM03G38180 OGLUM03G38230 OGLUM03G38250 OGLUM03G38290 OGLUM03G38300 OGLUM03G38320 OGLUM03G38340 OGLUM03G38350 OGLUM03G38380 OGLUM03G38400 OGLUM03G38420 OGLUM03G38470 OGLUM03G38490 OGLUM03G38500 OGLUM03G38530 OGLUM03G38540 OGLUM03G38590
OGLUM03G38640 OGLUM03G38650 OGLUM03G38660 OGLUM03G38670 OGLUM03G38700 OGLUM03G38720 OGLUM03G38770 OGLUM03G38780 OGLUM03G38800 OGLUM03G38840 OGLUM03G38860 OGLUM03G38900 OGLUM03G38930 OGLUM03G38990 OGLUM03G39000 OGLUM03G39030 OGLUM03G39050 OGLUM03G39090 OGLUM03G39110 OGLUM03G39120 OGLUM03G39140 OGLUM03G39160 OGLUM03G39170 OGLUM03G39180 OGLUM03G39190
OGLUM03G39210 OGLUM03G39230 OGLUM03G39260 OGLUM03G39270 OGLUM03G39330 OGLUM03G39340 OGLUM03G39420 OGLUM03G39440 OGLUM03G39450 OGLUM03G39480 OGLUM03G39490 OGLUM03G39500 OGLUM03G39510 OGLUM03G39520 OGLUM03G39530 OGLUM03G39580 OGLUM03G39590 OGLUM03G39600 OGLUM03G39610 OGLUM03G39620 OGLUM03G39650 OGLUM03G39680 OGLUM03G39720 OGLUM03G39730 OGLUM03G39800
OGLUM03G39810 OGLUM03G39880 OGLUM03G39910 OGLUM03G39950 OGLUM03G39990 OGLUM03G40000 OGLUM03G40010 OGLUM03G40020 OGLUM03G40030 OGLUM03G40040 OGLUM03G40060 OGLUM03G40070 OGLUM03G40090 OGLUM03G40110 OGLUM03G40130 OGLUM03G40210 OGLUM03G40230 OGLUM03G40240 OGLUM03G40260 OGLUM03G40270 OGLUM03G40300 OGLUM03G40310 OGLUM03G40330 OGLUM03G40420 OGLUM03G40470
OGLUM03G40480 OGLUM03G40490 OGLUM03G40500 OGLUM03G40510 OGLUM03G40540 OGLUM03G40550 OGLUM03G40620 OGLUM03G40650 OGLUM03G40680 OGLUM03G40700 OGLUM03G40730 OGLUM03G40750 OGLUM03G40770 OGLUM03G40790 OGLUM03G40800 OGLUM03G40830 OGLUM03G40850 OGLUM03G40860 OGLUM03G40870 OGLUM03G40890 OGLUM03G40900 OGLUM03G40940 OGLUM03G40950 OGLUM03G40960 OGLUM03G40970
OGLUM03G40980 OGLUM03G40990 OGLUM03G41030 OGLUM03G41050 OGLUM03G41060 OGLUM03G41070 OGLUM03G41080 OGLUM03G41100 OGLUM03G41110 OGLUM03G41140 OGLUM03G41200 OGLUM03G41210 OGLUM03G41230 OGLUM03G41240 OGLUM03G41270 OGLUM03G41280 OGLUM03G41300 OGLUM03G41350 OGLUM03G41380 OGLUM03G41390 OGLUM03G41430 OGLUM03G41450 OGLUM03G41460 OGLUM03G41470 OGLUM03G41510
OGLUM03G41550 OGLUM03G41560 OGLUM03G41570 OGLUM03G41590 OGLUM03G41600 OGLUM03G41610 OGLUM03G41640 OGLUM03G41690 OGLUM03G41730 OGLUM03G41740 OGLUM03G41750 OGLUM03G41770 OGLUM04G00040 OGLUM04G00090 OGLUM04G00100 OGLUM04G00160 OGLUM04G00200 OGLUM04G00210 OGLUM04G00280 OGLUM04G00330 OGLUM04G00400 OGLUM04G00420 OGLUM04G00450 OGLUM04G00470 OGLUM04G00490
OGLUM04G00500 OGLUM04G00520 OGLUM04G00550 OGLUM04G00570 OGLUM04G00580 OGLUM04G00590 OGLUM04G00600 OGLUM04G00640 OGLUM04G00670 OGLUM04G00680 OGLUM04G00690 OGLUM04G00710 OGLUM04G00740 OGLUM04G00750 OGLUM04G00760 OGLUM04G00770 OGLUM04G00790 OGLUM04G00800 OGLUM04G00840 OGLUM04G00850 OGLUM04G00860 OGLUM04G00870 OGLUM04G00900 OGLUM04G00930 OGLUM04G00980
OGLUM04G00990 OGLUM04G01060 OGLUM04G01100 OGLUM04G01180 OGLUM04G01190 OGLUM04G01240 OGLUM04G01310 OGLUM04G01320 OGLUM04G01370 OGLUM04G01380 OGLUM04G01410 OGLUM04G01480 OGLUM04G01500 OGLUM04G01560 OGLUM04G01580 OGLUM04G01760 OGLUM04G01810 OGLUM04G01830 OGLUM04G01880 OGLUM04G01890 OGLUM04G01930 OGLUM04G01970 OGLUM04G02000 OGLUM04G02010 OGLUM04G02020
OGLUM04G02090 OGLUM04G02190 OGLUM04G02200 OGLUM04G02210 OGLUM04G02220 OGLUM04G02240 OGLUM04G02250 OGLUM04G02260 OGLUM04G02290 OGLUM04G02320 OGLUM04G02330 OGLUM04G02360 OGLUM04G02390 OGLUM04G02400 OGLUM04G02430 OGLUM04G02520 OGLUM04G02570 OGLUM04G02610 OGLUM04G02620 OGLUM04G02640 OGLUM04G02670 OGLUM04G02690 OGLUM04G02780 OGLUM04G02800 OGLUM04G02870
OGLUM04G02910 OGLUM04G02930 OGLUM04G02980 OGLUM04G03000 OGLUM04G03030 OGLUM04G03080 OGLUM04G03110 OGLUM04G03140 OGLUM04G03150 OGLUM04G03230 OGLUM04G03240 OGLUM04G03350 OGLUM04G03360 OGLUM04G03420 OGLUM04G03460 OGLUM04G03480 OGLUM04G03520 OGLUM04G03600 OGLUM04G03630 OGLUM04G03640 OGLUM04G03650 OGLUM04G03700 OGLUM04G03740 OGLUM04G03760 OGLUM04G03800
OGLUM04G03810 OGLUM04G03820 OGLUM04G03830 OGLUM04G03840 OGLUM04G03850 OGLUM04G03910 OGLUM04G03940 OGLUM04G03950 OGLUM04G03960 OGLUM04G03970 OGLUM04G04010 OGLUM04G04040 OGLUM04G04050 OGLUM04G04070 OGLUM04G04140 OGLUM04G04210 OGLUM04G04230 OGLUM04G04240 OGLUM04G04250 OGLUM04G04280 OGLUM04G04370 OGLUM04G04380 OGLUM04G04430 OGLUM04G04450 OGLUM04G04480
OGLUM04G04490 OGLUM04G04500 OGLUM04G04510 OGLUM04G04580 OGLUM04G04600 OGLUM04G04670 OGLUM04G04680 OGLUM04G04700 OGLUM04G04710 OGLUM04G04740 OGLUM04G04750 OGLUM04G04760 OGLUM04G04770 OGLUM04G04780 OGLUM04G04870 OGLUM04G04880 OGLUM04G04910 OGLUM04G04990 OGLUM04G05040 OGLUM04G05050 OGLUM04G05090 OGLUM04G05120 OGLUM04G05130 OGLUM04G05180 OGLUM04G05190
OGLUM04G05210 OGLUM04G05220 OGLUM04G05230 OGLUM04G05240 OGLUM04G05260 OGLUM04G05310 OGLUM04G05320 OGLUM04G05430 OGLUM04G05440 OGLUM04G05450 OGLUM04G05480 OGLUM04G05510 OGLUM04G05530 OGLUM04G05590 OGLUM04G05600 OGLUM04G05610 OGLUM04G05620 OGLUM04G05630 OGLUM04G05640 OGLUM04G05690 OGLUM04G05750 OGLUM04G05780 OGLUM04G05830 OGLUM04G05890 OGLUM04G05900
OGLUM04G05920 OGLUM04G05980 OGLUM04G05990 OGLUM04G06000 OGLUM04G06030 OGLUM04G06050 OGLUM04G06060 OGLUM04G06170 OGLUM04G06210 OGLUM04G06290 OGLUM04G06320 OGLUM04G06370 OGLUM04G06380 OGLUM04G06390 OGLUM04G06410 OGLUM04G06420 OGLUM04G06430 OGLUM04G06480 OGLUM04G06500 OGLUM04G06510 OGLUM04G06520 OGLUM04G06580 OGLUM04G06610 OGLUM04G06640 OGLUM04G06670
OGLUM04G06680 OGLUM04G06700 OGLUM04G06730 OGLUM04G06740 OGLUM04G06770 OGLUM04G06780 OGLUM04G06790 OGLUM04G06800 OGLUM04G06830 OGLUM04G06840 OGLUM04G06860 OGLUM04G06880 OGLUM04G06890 OGLUM04G06900 OGLUM04G06910 OGLUM04G06920 OGLUM04G07020 OGLUM04G07080 OGLUM04G07140 OGLUM04G07150 OGLUM04G07180 OGLUM04G07190 OGLUM04G07210 OGLUM04G07260 OGLUM04G07280
OGLUM04G07350 OGLUM04G07360 OGLUM04G07390 OGLUM04G07410 OGLUM04G07470 OGLUM04G07480 OGLUM04G07560 OGLUM04G07570 OGLUM04G07610 OGLUM04G07640 OGLUM04G07680 OGLUM04G07690 OGLUM04G07760 OGLUM04G07770 OGLUM04G07780 OGLUM04G07800 OGLUM04G07810 OGLUM04G07830 OGLUM04G07850 OGLUM04G07900 OGLUM04G07930 OGLUM04G08000 OGLUM04G08060 OGLUM04G08070 OGLUM04G08100
OGLUM04G08110 OGLUM04G08140 OGLUM04G08150 OGLUM04G08210 OGLUM04G08250 OGLUM04G08280 OGLUM04G08300 OGLUM04G08310 OGLUM04G08370 OGLUM04G08380 OGLUM04G08430 OGLUM04G08440 OGLUM04G08460 OGLUM04G08470 OGLUM04G08480 OGLUM04G08490 OGLUM04G08500 OGLUM04G08510 OGLUM04G08520 OGLUM04G08530 OGLUM04G08540 OGLUM04G08570 OGLUM04G08660 OGLUM04G08680 OGLUM04G08690
OGLUM04G08720 OGLUM04G08760 OGLUM04G08800 OGLUM04G08810 OGLUM04G08840 OGLUM04G09020 OGLUM04G09100 OGLUM04G09110 OGLUM04G09170 OGLUM04G09180 OGLUM04G09200 OGLUM04G09220 OGLUM04G09230 OGLUM04G09240 OGLUM04G09310 OGLUM04G09320 OGLUM04G09330 OGLUM04G09380 OGLUM04G09390 OGLUM04G09420 OGLUM04G09520 OGLUM04G09540 OGLUM04G09600 OGLUM04G09630 OGLUM04G09640
OGLUM04G09680 OGLUM04G09690 OGLUM04G09710 OGLUM04G09740 OGLUM04G09760 OGLUM04G09770 OGLUM04G09780 OGLUM04G09810 OGLUM04G09890 OGLUM04G09900 OGLUM04G09920 OGLUM04G09960 OGLUM04G10000 OGLUM04G10030 OGLUM04G10050 OGLUM04G10080 OGLUM04G10120 OGLUM04G10130 OGLUM04G10150 OGLUM04G10180 OGLUM04G10210 OGLUM04G10220 OGLUM04G10250 OGLUM04G10260 OGLUM04G10310
OGLUM04G10320 OGLUM04G10330 OGLUM04G10380 OGLUM04G10400 OGLUM04G10440 OGLUM04G10450 OGLUM04G10480 OGLUM04G10490 OGLUM04G10510 OGLUM04G10520 OGLUM04G10540 OGLUM04G10590 OGLUM04G10610 OGLUM04G10700 OGLUM04G10710 OGLUM04G10820 OGLUM04G10860 OGLUM04G10880 OGLUM04G10900 OGLUM04G10920 OGLUM04G10930 OGLUM04G10950 OGLUM04G10970 OGLUM04G10990 OGLUM04G11080
OGLUM04G11110 OGLUM04G11160 OGLUM04G11170 OGLUM04G11200 OGLUM04G11210 OGLUM04G11220 OGLUM04G11230 OGLUM04G11240 OGLUM04G11270 OGLUM04G11290 OGLUM04G11360 OGLUM04G11370 OGLUM04G11380 OGLUM04G11440 OGLUM04G11520 OGLUM04G11580 OGLUM04G11620 OGLUM04G11630 OGLUM04G11640 OGLUM04G11650 OGLUM04G11670 OGLUM04G11680 OGLUM04G11710 OGLUM04G11730 OGLUM04G11740
OGLUM04G11760 OGLUM04G11780 OGLUM04G11800 OGLUM04G11810 OGLUM04G11820 OGLUM04G11850 OGLUM04G11870 OGLUM04G11900 OGLUM04G11910 OGLUM04G11940 OGLUM04G11980 OGLUM04G11990 OGLUM04G12000 OGLUM04G12030 OGLUM04G12090 OGLUM04G12100 OGLUM04G12150 OGLUM04G12180 OGLUM04G12200 OGLUM04G12220 OGLUM04G12240 OGLUM04G12260 OGLUM04G12270 OGLUM04G12290 OGLUM04G12320
OGLUM04G12340 OGLUM04G12350 OGLUM04G12430 OGLUM04G12470 OGLUM04G12500 OGLUM04G12570 OGLUM04G12600 OGLUM04G12610 OGLUM04G12620 OGLUM04G12630 OGLUM04G12640 OGLUM04G12690 OGLUM04G12700 OGLUM04G12710 OGLUM04G12730 OGLUM04G12740 OGLUM04G12790 OGLUM04G12860 OGLUM04G12870 OGLUM04G12880 OGLUM04G12950 OGLUM04G12960 OGLUM04G12970 OGLUM04G13000 OGLUM04G13020
OGLUM04G13030 OGLUM04G13050 OGLUM04G13070 OGLUM04G13100 OGLUM04G13110 OGLUM04G13120 OGLUM04G13140 OGLUM04G13160 OGLUM04G13180 OGLUM04G13230 OGLUM04G13240 OGLUM04G13250 OGLUM04G13260 OGLUM04G13270 OGLUM04G13310 OGLUM04G13340 OGLUM04G13350 OGLUM04G13360 OGLUM04G13370 OGLUM04G13390 OGLUM04G13410 OGLUM04G13430 OGLUM04G13440 OGLUM04G13460 OGLUM04G13470
OGLUM04G13500 OGLUM04G13560 OGLUM04G13590 OGLUM04G13600 OGLUM04G13610 OGLUM04G13620 OGLUM04G13630 OGLUM04G13660 OGLUM04G13670 OGLUM04G13740 OGLUM04G13760 OGLUM04G13780 OGLUM04G13820 OGLUM04G13870 OGLUM04G13910 OGLUM04G13940 OGLUM04G13950 OGLUM04G13960 OGLUM04G13970 OGLUM04G14000 OGLUM04G14070 OGLUM04G14090 OGLUM04G14120 OGLUM04G14150 OGLUM04G14160
OGLUM04G14230 OGLUM04G14300 OGLUM04G14350 OGLUM04G14380 OGLUM04G14400 OGLUM04G14410 OGLUM04G14450 OGLUM04G14470 OGLUM04G14500 OGLUM04G14520 OGLUM04G14540 OGLUM04G14550 OGLUM04G14560 OGLUM04G14600 OGLUM04G14640 OGLUM04G14710 OGLUM04G14720 OGLUM04G14730 OGLUM04G14750 OGLUM04G14760 OGLUM04G14770 OGLUM04G14800 OGLUM04G14810 OGLUM04G14850 OGLUM04G14920
OGLUM04G14960 OGLUM04G14970 OGLUM04G15000 OGLUM04G15010 OGLUM04G15030 OGLUM04G15040 OGLUM04G15060 OGLUM04G15070 OGLUM04G15100 OGLUM04G15130 OGLUM04G15140 OGLUM04G15150 OGLUM04G15160 OGLUM04G15280 OGLUM04G15290 OGLUM04G15310 OGLUM04G15340 OGLUM04G15350 OGLUM04G15360 OGLUM04G15370 OGLUM04G15410 OGLUM04G15450 OGLUM04G15500 OGLUM04G15510 OGLUM04G15530
OGLUM04G15550 OGLUM04G15570 OGLUM04G15580 OGLUM04G15620 OGLUM04G15660 OGLUM04G15700 OGLUM04G15710 OGLUM04G15740 OGLUM04G15800 OGLUM04G15870 OGLUM04G15880 OGLUM04G15890 OGLUM04G15920 OGLUM04G16000 OGLUM04G16010 OGLUM04G16030 OGLUM04G16060 OGLUM04G16080 OGLUM04G16090 OGLUM04G16100 OGLUM04G16120 OGLUM04G16140 OGLUM04G16150 OGLUM04G16170 OGLUM04G16200
OGLUM04G16220 OGLUM04G16270 OGLUM04G16330 OGLUM04G16360 OGLUM04G16390 OGLUM04G16400 OGLUM04G16440 OGLUM04G16450 OGLUM04G16460 OGLUM04G16470 OGLUM04G16540 OGLUM04G16550 OGLUM04G16580 OGLUM04G16610 OGLUM04G16640 OGLUM04G16710 OGLUM04G16720 OGLUM04G16740 OGLUM04G16750 OGLUM04G16760 OGLUM04G16770 OGLUM04G16780 OGLUM04G16810 OGLUM04G16820 OGLUM04G16830
OGLUM04G16850 OGLUM04G16870 OGLUM04G16880 OGLUM04G16890 OGLUM04G16920 OGLUM04G16950 OGLUM04G16970 OGLUM04G17010 OGLUM04G17020 OGLUM04G17060 OGLUM04G17070 OGLUM04G17080 OGLUM04G17090 OGLUM04G17130 OGLUM04G17160 OGLUM04G17230 OGLUM04G17320 OGLUM04G17350 OGLUM04G17400 OGLUM04G17420 OGLUM04G17460 OGLUM04G17480 OGLUM04G17490 OGLUM04G17510 OGLUM04G17610
